Pathway: Base excision repair - Clostridiales bacterium FE2010
KEGG pathway cbaf03410
Organism: Clostridiales bacterium FE2010 (Prokaryotes > Bacteria > Clostridia > unclassified Eubacteriales)
Projected from a reference pathway through KEGG orthologs, so not all of it need apply to this organism.
Class: Genetic Information Processing > Replication and repair

Base excision repair (BER) is the predominant DNA damage repair pathway for the processing of small base lesions, derived from oxidation and alkylation damages. BER is normally defined as DNA repair initiated by lesion-specific DNA glycosylases and completed by either of the two sub-pathways: short-patch BER where only one nucleotide is replaced and long-patch BER where 2-13 nucleotides are replaced. Each sub-pathway of BER relies on the formation of protein complexes that assemble at the site of the DNA lesion and facilitate repair in a coordinated fashion. This process of complex formation appears to provide an increase in specificity and efficiency to the BER pathway, thereby facilitating the maintenance of genome integrity by preventing the accumulation of highly toxic repair intermediates.

Genes
* xth (JS518_03000): exodeoxyribonuclease III [K01142; EC 3.1.11.2]
* mutY (JS518_03990): A/G-specific adenine glycosylase [K03575; EC 3.2.2.31]
* ligA (JS518_05325): NAD-dependent DNA ligase LigA [K01972; EC 6.5.1.2]
* nth (JS518_06235): endonuclease III [K10773; EC 3.2.2.-, 4.2.99.18]
* JS518_06980: DNA-3-methyladenine glycosylase I [K01246; EC 3.2.2.20]
* JS518_11460: uracil-DNA glycosylase [K21929; EC 3.2.2.27]
* recJ (JS518_11780): single-stranded-DNA-specific exonuclease RecJ [K07462; EC 3.1.-.-]
* polA (JS518_12500): DNA polymerase I [K02335; EC 2.7.7.7]
